# Lipid metabolism > lipid degradation > phospholipase activities > phospholipase A2 activities > phospholipase A2 (sPLA2)

Organism: Erigeron canadensis
Source: MapMan bin assignment (PLAZA 5.0)

Genes assigned to this bin (2):
- ECA236G1886
- ECA240G3969

Identifier: 5.7.2.2.1
Parent bin: Lipid metabolism > lipid degradation > phospholipase activities > phospholipase A2 activities
